# Protein modification > lipidation > glycophosphatidylinositol (GPI) anchor addition > GPI transamidase complex > component PIG-T

Organism: Avicennia marina
Source: MapMan bin assignment (PLAZA 5.0)

Genes assigned to this bin (1):
- MSTRG.18843

Identifier: 18.3.4.2.3
Parent bin: Protein modification > lipidation > glycophosphatidylinositol (GPI) anchor addition > GPI transamidase complex
